L-lysine biosynthesis via DAP pathway in Oceanobacillus oncorhynchi

Class: Amino-acid biosynthesis. Proteins placed by automatic annotation (unreviewed entries).

Sub-pathway: (S)-tetrahydrodipicolinate from L-aspartate
Step 1 of 4: aspartate kinase (EC 2.7.2.4). Genes: yclM (BN997_03751, A0A0A1MEQ7), ask (BN997_04193, A0A0A1MXH3)
  L-aspartate + ATP = 4-phospho-L-aspartate + ADP [RHEA:23776]
Step 2 of 4: aspartate-semialdehyde dehydrogenase (EC 1.2.1.11). Genes: asd (BN997_04194, A0A0A1MFT0)
  L-aspartate 4-semialdehyde + phosphate + NADP(+) = 4-phospho-L-aspartate + NADPH + H(+) [RHEA:24284]
Step 3 of 4: 4-hydroxy-tetrahydrodipicolinate synthase (EC 4.3.3.7). Genes: dapA_2 (BN997_03441, A0A0A1MV85)
  L-aspartate 4-semialdehyde + pyruvate = (2S,4S)-4-hydroxy-2,3,4,5-tetrahydrodipicolinate + H2O + H(+) [RHEA:34171]
Step 4 of 4: 4-hydroxy-tetrahydrodipicolinate reductase (EC 1.17.1.8). Genes: dapB (BN997_03651, A0A0A1MED2)
  (S)-2,3,4,5-tetrahydrodipicolinate + NADP(+) + H2O = (2S,4S)-4-hydroxy-2,3,4,5-tetrahydrodipicolinate + NADPH + H(+) [RHEA:35331]
  (S)-2,3,4,5-tetrahydrodipicolinate + NAD(+) + H2O = (2S,4S)-4-hydroxy-2,3,4,5-tetrahydrodipicolinate + NADH + H(+) [RHEA:35323]

Sub-pathway: LL-2,6-diaminopimelate from (S)-tetrahydrodipicolinate (acetylase route)
Step 1 of 3: tetrahydrodipicolinate N-acetyltransferase (EC 2.3.1.89). Genes: dapH (BN997_04405, A0A0A1N0G7)
  (S)-2,3,4,5-tetrahydrodipicolinate + acetyl-CoA + H2O = L-2-acetamido-6-oxoheptanedioate + CoA [RHEA:13085]

Sub-pathway: DL-2,6-diaminopimelate from LL-2,6-diaminopimelate
Step 1 of 1: diaminopimelate epimerase (EC 5.1.1.7). Genes: dapF (BN997_01314, A0A0A1MR32)
  (2S,6S)-2,6-diaminopimelate = meso-2,6-diaminopimelate [RHEA:15393]

Sub-pathway: L-lysine from DL-2,6-diaminopimelate
Step 1 of 1: diaminopimelate decarboxylase (EC 4.1.1.20). Genes: lysA (BN997_03716, A0A0A1MEN0)
  meso-2,6-diaminopimelate + H(+) = L-lysine + CO2 [RHEA:15101]
